EMBL GEMs Streptacidiphilus melanogenes NBRC 103184: Carbohydrates and related molecules
Organism: Streptacidiphilus melanogenes NBRC 103184
10 reactions and 5 genes.
The model file names no subsystems; reactions are grouped by the subsystem or pathway that their identifiers have in BiGG, VMH, KEGG or MetaCyc, so a group may be only a fragment of its pathway.

reaction | equation | compartment | EC | gene rule | PMID
AAMYL_1: Alpha amylase | Starch => Dextrin | extracellular space | 3.2.1.1 | WP_084724449.1 | -
ALDD3: Aldehyde dehydrogenase  propanal  NAD | H2O + Nicotinamide adenine dinucleotide + Propanal => 2 H+ + Nicotinamide adenine dinucleotide - reduced + Propionate (n-C3:0) | cytosol | - | WP_042383261.1 | -
ALDD31_1: Aldehyde dehydrogenase  aminoacetaldehyde  NAD | H2O + Nicotinamide adenine dinucleotide + Aminoacetaldehyde => Glycine + H+ + Nicotinamide adenine dinucleotide - reduced | cytosol | - | WP_042383261.1 | -
ALDD6: Aldehyde dehydrogenase  hexanal  NAD | H2O + Nicotinamide adenine dinucleotide + Hexanal => 2 H+ + Hexanoate (n-C6:0) + Nicotinamide adenine dinucleotide - reduced | cytosol | 1.2.1.3, 1.2.1.36, 1.2.1.48 | WP_042383261.1 | -
ARABRr: Arabinose reductase | L-Arabinose + H+ + Nicotinamide adenine dinucleotide phosphate - reduced <=> Nicotinamide adenine dinucleotide phosphate + L Arabinitol | cytosol | 1.1.1.2, 1.1.1.21 | WP_042381423.1 | -
FORAMD | H2O + Formamide => Formate + Ammonium | cytosol | 3.5.1.49 | - | -
GLXCBL: Glyoxalate carboligase | 2 Glyoxylate + H+ => CO2 + 2 Hydroxy 3 oxopropanoate | cytosol | 4.1.1.47 | WP_042387436.1 | -
HOXPRx: 2 hydroxy 3 oxopropionate reductase  NAD | (R)-Glycerate + Nicotinamide adenine dinucleotide <=> H+ + Nicotinamide adenine dinucleotide - reduced + 2 Hydroxy 3 oxopropanoate | cytosol | 1.1.1, 1.1.1.60 | - | -
MCA: Methyl cis aconitase | 2-Methylcitrate <=> Methylisocitrate | cytosol | - | - | -
S6PG: Salicin 6 phosphate glucohydrolase | H2O + Salicin 6-phosphate => D-Glucose 6-phosphate + 2 Hydroxymethyl phenol | cytosol | 3.2.1.86 | WP_042387549.1 | -

Genes: WP_084724449.1, WP_042383261.1, WP_042381423.1, WP_042387436.1, WP_042387549.1